Malonyl-CoA biosynthesis in Hebeloma cylindrosporum

Class: Lipid metabolism. Proteins placed by automatic annotation (unreviewed entries).

Sub-pathway: malonyl-CoA from acetyl-CoA
Step 1 of 1: biotin carboxylase (EC 6.3.4.14); acetyl-CoA carboxylase (EC 6.4.1.2). Genes: M413DRAFT_442467 (A0A0C3CK45)
  N(6)-biotinyl-L-lysyl-[protein] + hydrogencarbonate + ATP = N(6)-carboxybiotinyl-L-lysyl-[protein] + ADP + phosphate + H(+) [RHEA:13501]
  hydrogencarbonate + acetyl-CoA + ATP = malonyl-CoA + ADP + phosphate + H(+) [RHEA:11308]
